Organism: Paenibacillus oryzae. Proteins placed by automatic annotation (unreviewed entries).

Member: D-alanine--D-alanine ligase (EC 6.3.2.4). Genes: ddl (A7K91_06615, A0A1A5YDZ3), ddl (A7K91_13480, A0A1A5YJ09)
  2 D-alanine + ATP = D-alanyl-D-alanine + ADP + phosphate + H(+) [RHEA:11224]
Member: UDP-N-acetylmuramate dehydrogenase (EC 1.3.1.98). Genes: murB (A7K91_10915, A0A1A5YJ01)
  UDP-N-acetyl-alpha-D-muramate + NADP(+) = UDP-N-acetyl-3-O-(1-carboxyvinyl)-alpha-D-glucosamine + NADPH + H(+) [RHEA:12248]
Member: glutamate racemase (EC 5.1.1.3). Genes: murI (A7K91_18160, A0A1A5YK08), murI (A7K91_19385, A0A1A5YP40)
  L-glutamate = D-glutamate [RHEA:12813]
Member: UDP-N-acetylmuramoyl-L-alanine--D-glutamate ligase (EC 6.3.2.9). Genes: murD (A7K91_05300, A0A1A5YHG1)
  UDP-N-acetyl-alpha-D-muramoyl-L-alanine + D-glutamate + ATP = UDP-N-acetyl-alpha-D-muramoyl-L-alanyl-D-glutamate + ADP + phosphate + H(+) [RHEA:16429]
Member: UDP-N-acetylglucosamine 1-carboxyvinyltransferase (EC 2.5.1.7). Genes: murA (A7K91_06490, A0A1A5YDD9), murA (A7K91_05290, A0A1A5YH54), murA (A7K91_03495, A0A1A5YLQ9), murA (A7K91_08975, A0A1A5YR11)
  phosphoenolpyruvate + UDP-N-acetyl-alpha-D-glucosamine = UDP-N-acetyl-3-O-(1-carboxyvinyl)-alpha-D-glucosamine + phosphate [RHEA:18681]
Member: UDP-N-acetylmuramate--L-alanine ligase (EC 6.3.2.8). Genes: murC (A7K91_09745, A0A1A5YSE2), murC (A7K91_25660, A0A1A5YTB9)
  UDP-N-acetyl-alpha-D-muramate + L-alanine + ATP = UDP-N-acetyl-alpha-D-muramoyl-L-alanine + ADP + phosphate + H(+) [RHEA:23372]
Member: UDP-N-acetylmuramoyl-L-alanyl-D-glutamate--2,6-diaminopimelate ligase (EC 6.3.2.13). Genes: murE (A7K91_05315, A0A1A5YH57)
  UDP-N-acetyl-alpha-D-muramoyl-L-alanyl-D-glutamate + meso-2,6-diaminopimelate + ATP = UDP-N-acetyl-alpha-D-muramoyl-L-alanyl-gamma-D-glutamyl-meso-2,6-diaminopimelate + ADP + phosphate + H(+) [RHEA:23676]
Member: UDP-N-acetylmuramoyl-tripeptide--D-alanyl-D-alanine ligase (EC 6.3.2.10). Genes: murF (A7K91_05310, A0A1A5YHW8), murF (A7K91_10315, A0A1A5YRQ4)
  D-alanyl-D-alanine + UDP-N-acetyl-alpha-D-muramoyl-L-alanyl-gamma-D-glutamyl-meso-2,6-diaminopimelate + ATP = UDP-N-acetyl-alpha-D-muramoyl-L-alanyl-gamma-D-glutamyl-meso-2,6-diaminopimeloyl-D-alanyl-D-alanine + ADP + phosphate + H(+) [RHEA:28374]
Member: phospho-N-acetylmuramoyl-pentapeptide-transferase (EC 2.7.8.13). Genes: mraY (A7K91_05305, A0A1A5YHD9)
  UDP-N-acetyl-alpha-D-muramoyl-L-alanyl-gamma-D-glutamyl-meso-2,6-diaminopimeloyl-D-alanyl-D-alanine + di-trans,octa-cis-undecaprenyl phosphate = di-trans,octa-cis-undecaprenyl diphospho-N-acetyl-alpha-D-muramoyl-L-alanyl-D-glutamyl-meso-2,6-diaminopimeloyl-D-alanyl-D-alanine + UMP [RHEA:28386]
Member: undecaprenyldiphospho-muramoylpentapeptide beta-N-acetylglucosaminyltransferase (EC 2.4.1.227). Genes: murG (A7K91_08230, A0A1A5YDN5)
  di-trans,octa-cis-undecaprenyl diphospho-N-acetyl-alpha-D-muramoyl-L-alanyl-D-glutamyl-meso-2,6-diaminopimeloyl-D-alanyl-D-alanine + UDP-N-acetyl-alpha-D-glucosamine = di-trans,octa-cis-undecaprenyl diphospho-[N-acetyl-alpha-D-glucosaminyl-(1->4)]-N-acetyl-alpha-D-muramoyl-L-alanyl-D-glutamyl-meso-2,6-diaminopimeloyl-D-alanyl-D-alanine + UDP + H(+) [RHEA:31227]
Other members. Genes: A7K91_15350 (A0A1A5YB50), A7K91_15650 (A0A1A5YB71), A7K91_23925 (A0A1A5YC38), murE (A7K91_06880, A0A1A5YDJ9), A7K91_00055 (A0A1A5YME8)

Pathway: peptidoglycan biosynthesis (cell wall biogenesis) in Paenibacillus oryzae.
